Lipid IV(A) biosynthesis in Spirodela intermedia

Class: Glycolipid biosynthesis. Proteins placed by automatic annotation (unreviewed entries).

Sub-pathway: lipid IV(A) from (3R)-3-hydroxytetradecanoyl-[acyl-carrier-protein] and UDP-N-acetyl-alpha-D-glucosamine
Step 2 of 6: UDP-3-O-acyl-N-acetylglucosamine deacetylase (EC 3.5.1.108). Genes: SI8410_04005569 (A0A7I8KCU3)
  a UDP-3-O-[(3R)-3-hydroxyacyl]-N-acetyl-alpha-D-glucosamine + H2O = a UDP-3-O-[(3R)-3-hydroxyacyl]-alpha-D-glucosamine + acetate [RHEA:67816]

Not placed at a step:
Other members. Genes: SI8410_04005009 (A0A7I8KB89)
